Organism: Salinibacillus xinjiangensis. Proteins placed by automatic annotation (unreviewed entries).

Sub-pathway: sn-glycerol 3-phosphate from glycerol
Step 1 of 1: glycerol kinase (EC 2.7.1.30). Genes: glpK (GH754_00180, A0A6G1X169)
  glycerol + ATP = sn-glycerol 3-phosphate + ADP + H(+) [RHEA:21644]

Sub-pathway: glycerone phosphate from sn-glycerol 3-phosphate (anaerobic route)
Step 1 of 1: glycerol-3-phosphate dehydrogenase (EC 1.1.5.3). Genes: GH754_00175 (A0A6G1X1H1)
  a quinone + sn-glycerol 3-phosphate = dihydroxyacetone phosphate + a quinol [RHEA:18977]

Pathway: glycerol degradation via glycerol kinase pathway (polyol metabolism) in Salinibacillus xinjiangensis.
